Protein biosynthesis > ribosome biogenesis > small ribosomal subunit (SSU) > SSU proteome > component RPS24
Dioscorea dumetorum, MapMan bin assignment (PLAZA 5.0)

Identifier: 17.1.3.1.25
Parent bin: Protein biosynthesis > ribosome biogenesis > small ribosomal subunit (SSU) > SSU proteome

Genes assigned to this bin (3):
- DDU521G0060
- DDU556G0438
- DDU794G0009
